Intestinal absorption

Organism: Xenopus tropicalis
Source: Reactome R-XTR-8963676; GO: intestinal absorption (GO:0050892)

Inferred computationally, by protein orthology, from the curated human pathway; names of forms and residue numbers follow that pathway's proteins.

Part of: Digestion and absorption
Child pathways:
- Intestinal hexose absorption
- Intestinal lipid absorption

Participating genes (sub-pathways included) (4): A0A803J7A5, npc1l1, slc2a2, slc2a5